Tetrahydrofolate interconversion in Pedobacter antarcticus 4BY

Class: One-carbon metabolism. Proteins placed by automatic annotation (unreviewed entries).

Member: glycine hydroxymethyltransferase (EC 2.1.2.1). Genes: glyA (N180_14200, A0A081PJ18)
  (6R)-5,10-methylene-5,6,7,8-tetrahydrofolate + glycine + H2O = (6S)-5,6,7,8-tetrahydrofolate + L-serine [RHEA:15481]
Member: methylenetetrahydrofolate reductase (NADH) (EC 1.5.1.54); methylenetetrahydrofolate reductase [NAD(P)H] (EC 1.5.1.20). Genes: N180_13860 (A0A081PGR7)
  (6S)-5-methyl-5,6,7,8-tetrahydrofolate + NAD(+) = (6R)-5,10-methylene-5,6,7,8-tetrahydrofolate + NADH + H(+) [RHEA:19821]
Member: methylenetetrahydrofolate dehydrogenase (NADP(+)) (EC 1.5.1.5); methenyltetrahydrofolate cyclohydrolase (EC 3.5.4.9). Genes: folD (N180_16515, A0A081PI64)
  (6R)-5,10-methylene-5,6,7,8-tetrahydrofolate + NADP(+) = (6R)-5,10-methenyltetrahydrofolate + NADPH [RHEA:22812]
  (6R)-5,10-methenyltetrahydrofolate + H2O = (6R)-10-formyltetrahydrofolate + H(+) [RHEA:23700]
